One subsystem of EMBL GEMs Roseovarius azorensis DSM 100674, a genome-scale metabolic model of Roseovarius azorensis DSM 100674: 14 reactions and 1 gene.
The model file names no subsystems; reactions are grouped by the subsystem or pathway that their identifiers have in BiGG, VMH, KEGG or MetaCyc, so a group may be only a fragment of its pathway.

1. DPHAPC100
   Coenzyme A + C10:0-Medium-chain length Polyhydroxyalkanoate. -> (R)-Hydroxydecanoyl-CoA + Medium-chain length Polyhydroxyalkanoate growing.  (cytosol)

2. PHAPC100
   (R)-Hydroxydecanoyl-CoA + Medium-chain length Polyhydroxyalkanoate growing. -> Coenzyme A + C10:0-Medium-chain length Polyhydroxyalkanoate.  (cytosol)
   Genes: WP_093034678.1

3. PHAPC120
   (R)-3-Hydroxydodecanoyl-CoA + Medium-chain length Polyhydroxyalkanoate growing. -> Coenzyme A + C12:0-Medium-chain length Polyhydroxyalkanoate.  (cytosol)
   Genes: WP_093034678.1

4. DPHAPC120
   Coenzyme A + C12:0-Medium-chain length Polyhydroxyalkanoate. -> (R)-3-Hydroxydodecanoyl-CoA + Medium-chain length Polyhydroxyalkanoate growing.  (cytosol)

5. PHAPC121
   (R)-Hydroxydodecanoyl-5-en-CoA + Medium-chain length Polyhydroxyalkanoate growing. -> Coenzyme A + C12:1-Medium-chain length Polyhydroxyalkanoate.  (cytosol)
   Genes: WP_093034678.1

6. DPHAPC121
   Coenzyme A + C12:1-Medium-chain length Polyhydroxyalkanoate. -> (R)-Hydroxydodecanoyl-5-en-CoA + Medium-chain length Polyhydroxyalkanoate growing.  (cytosol)

7. PHAPC140
   (R)-3-hydroxytetradecanoyl-coa + Medium-chain length Polyhydroxyalkanoate growing. -> Coenzyme A + C14:0-Medium-chain length Polyhydroxyalkanoate.  (cytosol)
   Genes: WP_093034678.1

8. DPHAPC140
   Coenzyme A + C14:0-Medium-chain length Polyhydroxyalkanoate. -> (R)-3-hydroxytetradecanoyl-coa + Medium-chain length Polyhydroxyalkanoate growing.  (cytosol)

9. PHAPC141
   (R)-3-hydroxy-cis-myristol-7-eoyl-CoA + Medium-chain length Polyhydroxyalkanoate growing. -> Coenzyme A + C14:1-Medium-chain length Polyhydroxyalkanoate.  (cytosol)
   Genes: WP_093034678.1

10. DPHAPC141
   Coenzyme A + C14:1-Medium-chain length Polyhydroxyalkanoate. -> (R)-3-hydroxy-cis-myristol-7-eoyl-CoA + Medium-chain length Polyhydroxyalkanoate growing.  (cytosol)

11. PHAPC60
   (R)-Hydroxyhexanoyl-CoA + Medium-chain length Polyhydroxyalkanoate growing. -> Coenzyme A + C6:0-Medium-chain length Polyhydroxyalkanoate  (cytosol)
   Genes: WP_093034678.1

12. DPHAPC60
   Coenzyme A + C6:0-Medium-chain length Polyhydroxyalkanoate -> (R)-Hydroxyhexanoyl-CoA + Medium-chain length Polyhydroxyalkanoate growing.  (cytosol)

13. PHAPC80
   (R)-Hydroxyoctanoyl-CoA + Medium-chain length Polyhydroxyalkanoate growing. -> Coenzyme A + C8:0-Medium-chain length Polyhydroxyalkanoate.  (cytosol)
   Genes: WP_093034678.1

14. DPHAPC80
   Coenzyme A + C8:0-Medium-chain length Polyhydroxyalkanoate. -> (R)-Hydroxyoctanoyl-CoA + Medium-chain length Polyhydroxyalkanoate growing.  (cytosol)

Subsystem: PHAs Metabolism